Pathway: Folate transport and metabolism - Candidatus Pelagibacter ubique
KEGG pathway pub04981
Organism: Candidatus Pelagibacter ubique (Prokaryotes > Bacteria > Alphaproteobacteria > Pelagibacter)
Genes are placed on KEGG's reference pathway by orthology. The organism may not use every step.
Only part of this genome's gene assignments is listed here.
Class: Organismal Systems > Digestive system

Genes
  bhmT (SAR11_1173): betaine-homocysteine methyltransferase [K00544; EC 2.1.1.5]
  glyA (SAR11_1048): glycine hydroxymethyltransferase [K00600; EC 2.1.2.1]
  SAR11_0590: 5-formyltetrahydrofolate cyclo-ligase [K01934; EC 6.3.3.2]
